Trehalose biosynthesis in Mycobacterium bohemicum

Class: Glycan biosynthesis. Proteins placed by automatic annotation (unreviewed entries).

Member: trehalose-phosphatase (EC 3.1.3.12). Genes: AWB93_07725 (A0A1X1R909)
  alpha,alpha-trehalose 6-phosphate + H2O = alpha,alpha-trehalose + phosphate [RHEA:23420]
Other members. Genes: AWB93_08220 (A0A1X1R728)
